Organism: Glycine max
Source: PlantRegMap
Method: promoter scan with the factor's binding motif, no further support

Genes with the motif in their promoter (828):
Glyma.01G000500, Glyma.01G007800, Glyma.01G010600, Glyma.01G023500, Glyma.01G033600, Glyma.01G046300, Glyma.01G049000, Glyma.01G053500, Glyma.01G056700, Glyma.01G073700, Glyma.01G081400, Glyma.01G086900, Glyma.01G091700, Glyma.01G093600, Glyma.01G097600, Glyma.01G099800, Glyma.01G100000, Glyma.01G103400, Glyma.01G109400, Glyma.01G118100, Glyma.01G120600, Glyma.01G123100, Glyma.01G146500, Glyma.01G151500, Glyma.01G167400,
Glyma.01G176800, Glyma.01G180100, Glyma.01G190100, Glyma.01G196000, Glyma.01G203500, Glyma.01G206000, Glyma.01G216600, Glyma.01G222000, Glyma.01G222300, Glyma.01G223100, Glyma.01G230500, Glyma.01G231500, Glyma.01G231600, Glyma.01G231900, Glyma.02G041500, Glyma.02G043200, Glyma.02G044100, Glyma.02G044400, Glyma.02G057200, Glyma.02G060100, Glyma.02G064900, Glyma.02G098300, Glyma.02G109800, Glyma.02G111400, Glyma.02G116100,
Glyma.02G127200, Glyma.02G136400, Glyma.02G145700, Glyma.02G164300, Glyma.02G164600, Glyma.02G164900, Glyma.02G190500, Glyma.02G194500, Glyma.02G206100, Glyma.02G224100, Glyma.02G251300, Glyma.02G255300, Glyma.02G272900, Glyma.02G274400, Glyma.02G286500, Glyma.02G288600, Glyma.02G289400, Glyma.02G298600, Glyma.02G302500, Glyma.02G308200, Glyma.02G310200, Glyma.02G312200, Glyma.03G016900, Glyma.03G017100, Glyma.03G023200,
Glyma.03G027300, Glyma.03G031900, Glyma.03G032500, Glyma.03G049000, Glyma.03G050100, Glyma.03G062200, Glyma.03G066000, Glyma.03G078700, Glyma.03G081500, Glyma.03G081600, Glyma.03G087900, Glyma.03G108400, Glyma.03G108700, Glyma.03G114800, Glyma.03G126200, Glyma.03G142000, Glyma.03G152000, Glyma.03G165200, Glyma.03G165400, Glyma.03G174700, Glyma.03G178100, Glyma.03G198700, Glyma.03G207300, Glyma.03G216200, Glyma.03G225500,
Glyma.03G235200, Glyma.03G245300, Glyma.03G250200, Glyma.03G257600, Glyma.04G016300, Glyma.04G017600, Glyma.04G028000, Glyma.04G028600, Glyma.04G033800, Glyma.04G051500, Glyma.04G059500, Glyma.04G059900, Glyma.04G066000, Glyma.04G085700, Glyma.04G087300, Glyma.04G092800, Glyma.04G094600, Glyma.04G096000, Glyma.04G096400, Glyma.04G097400, Glyma.04G100700, Glyma.04G102900, Glyma.04G106300, Glyma.04G108900, Glyma.04G117700,
Glyma.04G119700, Glyma.04G120100, Glyma.04G125500, Glyma.04G131900, Glyma.04G141200, Glyma.04G158600, Glyma.04G163500, Glyma.04G165000, Glyma.04G178300, Glyma.04G179000, Glyma.04G183200, Glyma.04G192800, Glyma.04G193600, Glyma.04G194800, Glyma.04G213000, Glyma.04G214600, Glyma.04G219300, Glyma.04G220200, Glyma.04G224300, Glyma.04G225800, Glyma.04G234200, Glyma.04G237800, Glyma.04G239500, Glyma.04G242800, Glyma.04G243200,
Glyma.04G256800, Glyma.05G019700, Glyma.05G031200, Glyma.05G031700, Glyma.05G045500, Glyma.05G047800, Glyma.05G049800, Glyma.05G062300, Glyma.05G067900, Glyma.05G073400, Glyma.05G089900, Glyma.05G093600, Glyma.05G093700, Glyma.05G093800, Glyma.05G096400, Glyma.05G107900, Glyma.05G114800, Glyma.05G115400, Glyma.05G127000, Glyma.05G136500, Glyma.05G141200, Glyma.05G143100, Glyma.05G149900, Glyma.05G168900, Glyma.05G180100,
Glyma.05G181300, Glyma.05G181400, Glyma.05G191700, Glyma.05G192900, Glyma.05G195600, Glyma.05G205500, Glyma.05G205600, Glyma.05G210500, Glyma.05G216100, Glyma.05G216800, Glyma.05G229700, Glyma.05G232400, Glyma.05G241800, Glyma.05G245500, Glyma.06G007200, Glyma.06G007800, Glyma.06G009900, Glyma.06G015000, Glyma.06G030900, Glyma.06G037300, Glyma.06G052300, Glyma.06G056300, Glyma.06G088400, Glyma.06G095100, Glyma.06G101400,
Glyma.06G104100, Glyma.06G105900, Glyma.06G107100, Glyma.06G111500, Glyma.06G111700, Glyma.06G113100, Glyma.06G119000, Glyma.06G123500, Glyma.06G124300, Glyma.06G126300, Glyma.06G139000, Glyma.06G143600, Glyma.06G148100, Glyma.06G151500, Glyma.06G154100, Glyma.06G155700, Glyma.06G157000, Glyma.06G157900, Glyma.06G163800, Glyma.06G192300, Glyma.06G198100, Glyma.06G198600, Glyma.06G198900, Glyma.06G203900, Glyma.06G214700,
Glyma.06G226400, Glyma.06G226800, Glyma.06G227500, Glyma.06G236000, Glyma.06G237800, Glyma.06G239700, Glyma.06G241400, Glyma.06G248900, Glyma.06G261700, Glyma.06G264500, Glyma.06G271200, Glyma.06G278900, Glyma.06G281500, Glyma.06G284200, Glyma.06G286500, Glyma.06G287300, Glyma.06G289700, Glyma.06G314200, Glyma.06G324700, Glyma.07G005100, Glyma.07G027100, Glyma.07G027900, Glyma.07G048600, Glyma.07G060100, Glyma.07G074100,
Glyma.07G086400, Glyma.07G098900, Glyma.07G105700, Glyma.07G110600, Glyma.07G111100, Glyma.07G111900, Glyma.07G115600, Glyma.07G122700, Glyma.07G122800, Glyma.07G123300, Glyma.07G136200, Glyma.07G143700, Glyma.07G149800, Glyma.07G154200, Glyma.07G156200, Glyma.07G164300, Glyma.07G172000, Glyma.07G172200, Glyma.07G174700, Glyma.07G178000, Glyma.07G196800, Glyma.07G210900, Glyma.07G212100, Glyma.07G215500, Glyma.07G219800,
Glyma.07G225400, Glyma.07G227500, Glyma.07G234700, Glyma.07G235400, Glyma.07G238300, Glyma.07G244800, Glyma.07G246700, Glyma.07G247900, Glyma.07G258600, Glyma.07G269200, Glyma.08G003200, Glyma.08G003800, Glyma.08G010300, Glyma.08G012500, Glyma.08G030500, Glyma.08G043100, Glyma.08G047500, Glyma.08G047600, Glyma.08G047700, Glyma.08G064700, Glyma.08G066200, Glyma.08G073000, Glyma.08G087200, Glyma.08G093300, Glyma.08G102000,
Glyma.08G114900, Glyma.08G119300, Glyma.08G119600, Glyma.08G129700, Glyma.08G135200, Glyma.08G143300, Glyma.08G143400, Glyma.08G148900, Glyma.08G175400, Glyma.08G184200, Glyma.08G185300, Glyma.08G189000, Glyma.08G190300, Glyma.08G197300, Glyma.08G199700, Glyma.08G215800, Glyma.08G218600, Glyma.08G227300, Glyma.08G233700, Glyma.08G247600, Glyma.08G250000, Glyma.08G261400, Glyma.08G263600, Glyma.08G268600, Glyma.08G274700,
Glyma.08G275800, Glyma.08G300500, Glyma.08G304500, Glyma.08G307400, Glyma.08G309900, Glyma.08G313500, Glyma.08G314500, Glyma.08G318200, Glyma.08G320500, Glyma.08G333200, Glyma.08G348800, Glyma.08G349000, Glyma.08G351800, Glyma.08G352500, Glyma.08G355400, Glyma.09G006800, Glyma.09G010900, Glyma.09G011900, Glyma.09G014300, Glyma.09G027200, Glyma.09G027300, Glyma.09G043700, Glyma.09G044800, Glyma.09G047200, Glyma.09G055300,
Glyma.09G056400, Glyma.09G061400, Glyma.09G069900, Glyma.09G071800, Glyma.09G085800, Glyma.09G093400, Glyma.09G107400, Glyma.09G108900, Glyma.09G127600, Glyma.09G130500, Glyma.09G143500, Glyma.09G144100, Glyma.09G145200, Glyma.09G147500, Glyma.09G157500, Glyma.09G162600, Glyma.09G162800, Glyma.09G170000, Glyma.09G173900, Glyma.09G175000, Glyma.09G181700, Glyma.09G184300, Glyma.09G184800, Glyma.09G195100, Glyma.09G195700,
Glyma.09G197500, Glyma.09G210100, Glyma.09G219500, Glyma.09G220200, Glyma.09G225700, Glyma.09G226300, Glyma.09G231100, Glyma.09G231400, Glyma.09G233900, Glyma.09G256200, Glyma.10G033100, Glyma.10G041300, Glyma.10G061700, Glyma.10G063200, Glyma.10G068200, Glyma.10G069800, Glyma.10G070200, Glyma.10G078400, Glyma.10G080300, Glyma.10G090400, Glyma.10G091000, Glyma.10G097300, Glyma.10G097400, Glyma.10G104200, Glyma.10G119900,
Glyma.10G132000, Glyma.10G135300, Glyma.10G135500, Glyma.10G143600, Glyma.10G143900, Glyma.10G149800, Glyma.10G156200, Glyma.10G157200, Glyma.10G159700, Glyma.10G160600, Glyma.10G161500, Glyma.10G175400, Glyma.10G176000, Glyma.10G176800, Glyma.10G177600, Glyma.10G180400, Glyma.10G181100, Glyma.10G189100, Glyma.10G195900, Glyma.10G203600, Glyma.10G208100, Glyma.10G215100, Glyma.10G225900, Glyma.10G237100, Glyma.10G252000,
Glyma.10G253900, Glyma.10G271400, Glyma.10G277700, Glyma.10G278600, Glyma.10G280900, Glyma.10G281000, Glyma.10G292400, Glyma.11G017700, Glyma.11G020300, Glyma.11G021800, Glyma.11G039300, Glyma.11G039900, Glyma.11G042100, Glyma.11G045000, Glyma.11G060400, Glyma.11G064200, Glyma.11G068300, Glyma.11G075500, Glyma.11G087600, Glyma.11G098300, Glyma.11G104400, Glyma.11G105100, Glyma.11G110200, Glyma.11G114200, Glyma.11G136500,
Glyma.11G146600, Glyma.11G153300, Glyma.11G157900, Glyma.11G158200, Glyma.11G185700, Glyma.11G186600, Glyma.11G191300, Glyma.11G203400, Glyma.11G205400, Glyma.11G206200, Glyma.11G207200, Glyma.11G208500, Glyma.11G234300, Glyma.11G244600, Glyma.11G252600, Glyma.11G256500, Glyma.12G003800, Glyma.12G013500, Glyma.12G070100, Glyma.12G084700, Glyma.12G095500, Glyma.12G102100, Glyma.12G103600, Glyma.12G115300, Glyma.12G117700,
Glyma.12G122900, Glyma.12G123100, Glyma.12G124700, Glyma.12G126000, Glyma.12G130800, Glyma.12G132500, Glyma.12G136500, Glyma.12G147100, Glyma.12G149100, Glyma.12G152400, Glyma.12G154600, Glyma.12G160100, Glyma.12G165800, Glyma.12G174300, Glyma.12G189700, Glyma.12G221400, Glyma.12G221900, Glyma.13G002200, Glyma.13G018100, Glyma.13G023900, Glyma.13G024000, Glyma.13G027000, Glyma.13G030700, Glyma.13G034300, Glyma.13G046500,
Glyma.13G062200, Glyma.13G085300, Glyma.13G087800, Glyma.13G093900, Glyma.13G095300, Glyma.13G122100, Glyma.13G129500, Glyma.13G132500, Glyma.13G140700, Glyma.13G149000, Glyma.13G173100, Glyma.13G173300, Glyma.13G173600, Glyma.13G181700, Glyma.13G193300, Glyma.13G193400, Glyma.13G201500, Glyma.13G244800, Glyma.13G255900, Glyma.13G279700, Glyma.13G280000, Glyma.13G281600, Glyma.13G282400, Glyma.13G285500, Glyma.13G304100,
Glyma.13G312000, Glyma.13G319800, Glyma.13G321900, Glyma.13G324900, Glyma.13G328200, Glyma.13G331100, Glyma.13G338900, Glyma.13G339800, Glyma.13G345500, Glyma.13G345800, Glyma.13G358200, Glyma.13G360000, Glyma.13G360600, Glyma.14G001400, Glyma.14G001800, Glyma.14G004300, Glyma.14G004800, Glyma.14G009000, Glyma.14G014900, Glyma.14G017100, Glyma.14G022500, Glyma.14G031300, Glyma.14G047700, Glyma.14G053800, Glyma.14G064700,
Glyma.14G077500, Glyma.14G100400, Glyma.14G101300, Glyma.14G122500, Glyma.14G131900, Glyma.14G133900, Glyma.14G135900, Glyma.14G138500, Glyma.14G140200, Glyma.14G152500, Glyma.14G154700, Glyma.14G158000, Glyma.14G158100, Glyma.14G166500, Glyma.14G170300, Glyma.14G175000, Glyma.14G180700, Glyma.14G182100, Glyma.14G190800, Glyma.14G192900, Glyma.14G193700, Glyma.14G210000, Glyma.14G213500, Glyma.14G215600, Glyma.14G221500,
Glyma.14G222200, Glyma.15G015000, Glyma.15G026300, Glyma.15G032600, Glyma.15G035400, Glyma.15G039400, Glyma.15G039700, Glyma.15G040300, Glyma.15G040400, Glyma.15G064000, Glyma.15G065900, Glyma.15G067600, Glyma.15G067700, Glyma.15G078000, Glyma.15G080400, Glyma.15G089500, Glyma.15G091500, Glyma.15G092400, Glyma.15G102200, Glyma.15G102800, Glyma.15G116100, Glyma.15G118800, Glyma.15G125700, Glyma.15G133100, Glyma.15G136400,
Glyma.15G138900, Glyma.15G147100, Glyma.15G150700, Glyma.15G154500, Glyma.15G159700, Glyma.15G164200, Glyma.15G166000, Glyma.15G173400, Glyma.15G188100, Glyma.15G201200, Glyma.15G202600, Glyma.15G214200, Glyma.15G215900, Glyma.15G216500, Glyma.15G217000, Glyma.15G217900, Glyma.15G224300, Glyma.15G228600, Glyma.15G235600, Glyma.15G240400, Glyma.15G241500, Glyma.15G241800, Glyma.15G246700, Glyma.15G246900, Glyma.15G257800,
Glyma.16G006800, Glyma.16G034400, Glyma.16G034700, Glyma.16G045300, Glyma.16G063100, Glyma.16G066800, Glyma.16G069100, Glyma.16G071800, Glyma.16G071900, Glyma.16G073800, Glyma.16G073900, Glyma.16G078300, Glyma.16G092400, Glyma.16G093600, Glyma.16G102100, Glyma.16G105200, Glyma.16G107000, Glyma.16G114500, Glyma.16G118300, Glyma.16G121100, Glyma.16G124900, Glyma.16G126500, Glyma.16G132400, Glyma.16G135500, Glyma.16G149200,
Glyma.16G150700, Glyma.16G152600, Glyma.16G157700, Glyma.16G162900, Glyma.16G170400, Glyma.16G170800, Glyma.16G173100, Glyma.16G174500, Glyma.16G181300, Glyma.16G181800, Glyma.16G183900, Glyma.16G201400, Glyma.16G209600, Glyma.17G006600, Glyma.17G033400, Glyma.17G035200, Glyma.17G037700, Glyma.17G039200, Glyma.17G041200, Glyma.17G055700, Glyma.17G066100, Glyma.17G077900, Glyma.17G090700, Glyma.17G096500, Glyma.17G104100,
Glyma.17G127800, Glyma.17G129500, Glyma.17G129600, Glyma.17G137800, Glyma.17G143700, Glyma.17G150100, Glyma.17G152200, Glyma.17G156400, Glyma.17G158900, Glyma.17G159000, Glyma.17G173400, Glyma.17G174400, Glyma.17G175200, Glyma.17G176900, Glyma.17G181400, Glyma.17G190900, Glyma.17G197800, Glyma.17G219500, Glyma.17G222400, Glyma.17G226200, Glyma.17G231600, Glyma.17G242300, Glyma.17G245900, Glyma.17G260400, Glyma.18G000600,
Glyma.18G000700, Glyma.18G002400, Glyma.18G016000, Glyma.18G017500, Glyma.18G030100, Glyma.18G031500, Glyma.18G052700, Glyma.18G064100, Glyma.18G069000, Glyma.18G073600, Glyma.18G076800, Glyma.18G079300, Glyma.18G079400, Glyma.18G088500, Glyma.18G095200, Glyma.18G096400, Glyma.18G119900, Glyma.18G121200, Glyma.18G127700, Glyma.18G129300, Glyma.18G130300, Glyma.18G136300, Glyma.18G137600, Glyma.18G151800, Glyma.18G162300,
Glyma.18G166400, Glyma.18G183300, Glyma.18G189400, Glyma.18G189800, Glyma.18G194400, Glyma.18G201400, Glyma.18G202800, Glyma.18G206600, Glyma.18G210500, Glyma.18G213600, Glyma.18G225300, Glyma.18G226800, Glyma.18G228500, Glyma.18G228700, Glyma.18G242900, Glyma.18G250100, Glyma.18G252800, Glyma.18G260300, Glyma.18G268700, Glyma.18G269600, Glyma.18G274800, Glyma.18G281000, Glyma.18G299300, Glyma.19G002500, Glyma.19G005100,
Glyma.19G013600, Glyma.19G017400, Glyma.19G025200, Glyma.19G035900, Glyma.19G043900, Glyma.19G049600, Glyma.19G056600, Glyma.19G071400, Glyma.19G094200, Glyma.19G105000, Glyma.19G106400, Glyma.19G113900, Glyma.19G122000, Glyma.19G125900, Glyma.19G135200, Glyma.19G135500, Glyma.19G139700, Glyma.19G148300, Glyma.19G152500, Glyma.19G157300, Glyma.19G161100, Glyma.19G166500, Glyma.19G167500, Glyma.19G196000, Glyma.19G201400,
Glyma.19G203500, Glyma.19G204800, Glyma.19G206500, Glyma.19G206700, Glyma.19G207700, Glyma.19G218200, Glyma.19G219100, Glyma.19G220600, Glyma.19G227400, Glyma.19G227900, Glyma.19G230700, Glyma.19G231700, Glyma.20G017000, Glyma.20G017400, Glyma.20G025800, Glyma.20G031100, Glyma.20G031800, Glyma.20G031900, Glyma.20G034700, Glyma.20G043000, Glyma.20G068100, Glyma.20G070400, Glyma.20G084900, Glyma.20G087500, Glyma.20G087800,
Glyma.20G093600, Glyma.20G103400, Glyma.20G105600, Glyma.20G111100, Glyma.20G122000, Glyma.20G132800, Glyma.20G133000, Glyma.20G136500, Glyma.20G145900, Glyma.20G154300, Glyma.20G170800, Glyma.20G177000, Glyma.20G186900, Glyma.20G187400, Glyma.20G213400, Glyma.20G223300, Glyma.20G229700, Glyma.20G237600, Glyma.20G240900, Glyma.20G241600, Glyma.20G243300, Glyma.U016600, Glyma.U031900, Glyma.U033600, Glyma.U036500,
Glyma.U037100, Glyma.U039700, Glyma.U041600

Regulon: Glyma.06G049200 targets
